Organism: Ananas comosus
Source: MapMan bin assignment (PLAZA 5.0)

Genes assigned to this bin (2):
- LOC109722945 (stromal 70 kDa heat shock-related protein, chloroplastic-like)
- Aco008110

MapMan bin: Protein homeostasis > protein quality control > plastidial Hsp70 chaperone system > chaperone (cpHsc70)
Identifier: 19.1.4.1
Parent bin: Protein homeostasis > protein quality control > plastidial Hsp70 chaperone system
